Organism: Lonchura striata. Proteins placed by automatic annotation (unreviewed entries).

Sub-pathway: 5-aminolevulinate from glycine
Step 1 of 1: 5-aminolevulinate synthase (EC 2.3.1.37). Genes: ALAS1 (RLOC_00009802, A0A218VBS5)
  succinyl-CoA + glycine + H(+) = 5-aminolevulinate + CO2 + CoA [RHEA:12921]

Sub-pathway: coproporphyrinogen-III from 5-aminolevulinate
Step 1 of 4: porphobilinogen synthase (EC 4.2.1.24). Genes: ALAD (RLOC_00010912, A0A218UM39)
  2 5-aminolevulinate = porphobilinogen + 2 H2O + H(+) [RHEA:24064]
Step 2 of 4: hydroxymethylbilane synthase (EC 2.5.1.61). Genes: HMBS (RLOC_00001863, A0A218UPM8)
  4 porphobilinogen + H2O = hydroxymethylbilane + 4 NH4(+) [RHEA:13185]
Step 3 of 4: uroporphyrinogen-III synthase (EC 4.2.1.75). Genes: UROS (RLOC_00012253, A0A218UT61)
  hydroxymethylbilane = uroporphyrinogen III + H2O [RHEA:18965]
Step 4 of 4: uroporphyrinogen decarboxylase (EC 4.1.1.37). Genes: UROD (RLOC_00002290, A0A218VFF0)
  uroporphyrinogen III + 4 H(+) = coproporphyrinogen III + 4 CO2 [RHEA:19865]
  uroporphyrinogen I + 4 H(+) = coproporphyrinogen I + 4 CO2 [RHEA:31239]

Sub-pathway: protoporphyrinogen-IX from coproporphyrinogen-III (O2 route)
Step 1 of 1: coproporphyrinogen oxidase (EC 1.3.3.3). Genes: CPOX (RLOC_00011872, A0A218VE67)
  coproporphyrinogen III + O2 + 2 H(+) = protoporphyrinogen IX + 2 CO2 + 2 H2O [RHEA:18257]

Pathway: protoporphyrin-IX biosynthesis (porphyrin-containing compound metabolism) in Lonchura striata.
